AGORA2 Desulfovibrio legallii KHC7, a genome-scale metabolic model of Desulfovibrio legallii KHC7: subsystems with one or two reactions

1. 4-oxalocrotonate tautomerase, EC 5.3.2.6
   2-Hydroxymuconate ⇌ 4-Oxalocrotonate  (cytosol)
   Genes: BLS55_RS03005
Subsystem: Benzoate degradation

1. 4 hydroxybenzoate carboxy lyase phenol forming
   4-hydroxybenzoate + H+ ⇌ CO2 + Phenol  (cytosol)
2. 4-Nitrophenyl phosphate phosphohydrolase, EC 3.1.3.1, 3.1.3.2, 3.1.3.41
   4-nitrophenyl phosphate(2-) + H2O → H+ + phosphate + 4-Hydroxynitrobenzene, p-Nitrophenol  (cytosol)
   Genes: BLS55_RS03225
Subsystem: Aminobenzoate degradation

1. Acetyl Coenzyme A Acp Transacylase, EC 2.3.1.38
   acyl carrier protein + Acetyl-CoA ⇌ Acetyl-ACP + CoA  (cytosol)
   Genes: BLS55_RS07665 and BLS55_RS07680
2. Malonyl Coenzyme A-Acp Transacylase, EC 2.3.1.85
   acyl carrier protein + Malonyl-CoA ⇌ CoA + Malonyl-[acyl-carrier protein]  (cytosol)
   Genes: BLS55_RS11615 or BLS55_RS02445
Subsystem: Fatty acid oxidation

1. altronate hydrolase, EC 4.2.1.7
   D-Altronate → 2-Dehydro-3-deoxy-D-gluconate + H2O  (cytosol)
   Genes: BLS55_RS08940
Subsystem: Pentose and glucuronate interconversions

1. Aspartate 1-Decarboxylase, EC 4.1.1.11, 4.1.1.15
   L-aspartate + H+ → beta-alanine + CO2  (cytosol)
   Genes: BLS55_RS03755
Subsystem: Beta-alanine metabolism

1. Coenzyme B:coenzyme M:methanophenazine oxidoreductase, EC 1.8.98.1
   CoM-S-S-CoB + Dihydromethanophenazine ⇌ Coenzyme B + Coenzyme M + Methanophenazine  (cytosol)
   Genes: BLS55_RS06245 or BLS55_RS06240 or (BLS55_RS06250 or BLS55_RS08700)
Subsystem: Methane metabolism

1. glycogen phosphorylase
   Glycogen + phosphate → D-Glucose 1-phosphate  (cytosol)
   Genes: BLS55_RS01955
2. Glucose-1-phosphate cytidylyltransferase (EC 2.7.7.33)
   CTP + D-Glucose 1-phosphate + H+ ⇌ CDPglucose + Diphosphate  (cytosol)
   Genes: BLS55_RS07910
Subsystem: Starch and sucrose metabolism

1. Glucose-1-Phosphate Thymidylyltransferase, EC 2.7.7.24
   dTTP + D-Glucose 1-phosphate + H+ → dTDP-glucose(2-) + Diphosphate  (cytosol)
   Genes: BLS55_RS10105
2. DTDPglucose 4, 6-Dehydratase, EC 4.2.1.46
   dTDP-glucose(2-) → dTDP-4-dehydro-6-deoxy-alpha-D-glucose(2-) + H2O  (cytosol)
   Genes: BLS55_RS10100
Subsystem: Nucleotide sugar metabolism

1. UTP-Glucose-1-Phosphate Uridylyltransferase, EC 2.7.7.9
   D-Glucose 1-phosphate + H+ + UTP ⇌ Diphosphate + UDPglucose  (cytosol)
   Genes: BLS55_RS09575
2. UDPglucose 4-Epimerase, EC 5.1.3.2
   UDPglucose ⇌ UDP-D-galactose(2-)  (cytosol)
   Genes: BLS55_RS04780 or BLS55_RS09100 or BLS55_RS02370
Subsystem: Galactose metabolism

1. glutamyl-tRNA reductase, EC 1.2.1.70
   L-Glutamyl-tRNA(Glu) + H+ + NADPH → L-Glutamate 1-semialdehyde + NADP+ + tRNA (Glu)  (cytosol)
   Genes: BLS55_RS03125
2. Glutamyl-tRNA synthetase, EC 6.1.1.17
   ATP + L-glutamate + tRNA (Glu) → AMP + L-Glutamyl-tRNA(Glu) + Diphosphate  (cytosol)
   Genes: BLS55_RS09700
Subsystem: tRNA Charging

1. GTP Cyclohydrolase I, EC 3.5.4.16
   GTP + H2O → 7,8-dihydroneopterin 3-triphosphate(4-) + Formate + H+  (cytosol)
   Genes: BLS55_RS09540
Subsystem: Tetrahydrobiopterin metabolism

1. Carboxylic Acid Dissociation, EC 4.2.1.1
   CO2 + H2O ⇌ H+ + Bicarbonate  (cytosol)
   Genes: BLS55_RS11450
Subsystem: Miscellaneous

1. isochorismatase, EC 3.3.2.1
   H2O + Isochorismate → 2,3-Dihydro-2,3-dihydroxybenzoate + Pyruvate  (cytosol)
   Genes: BLS55_RS03790
Subsystem: Biosynthesis of siderophore group nonribosomal peptides

1. Nitrogenase, EC 1.19.6.1
   16 ATP + 8 Reduced ferredoxin + 16 H2O + 2 Nitrogen → 16 ADP + 8 Oxidized ferredoxin + 2 Hydrogen + 12 H+ + 4 Ammonium + 16 phosphate  (cytosol)
   Genes: BLS55_RS00820 or BLS55_RS00840 or BLS55_RS09410 or BLS55_RS09415 or BLS55_RS09395 or BLS55_RS00825 or BLS55_RS00815
Subsystem: Nitrogen metabolism

1. Inorganic Diphosphatase, EC 3.6.1.1
   H2O + Diphosphate → H+ + 2 phosphate  (cytosol)
   Genes: BLS55_RS00455
Subsystem: Oxidative phosphorylation

1. NADPH protein-disulfide oxidoreductase
   NADP+ + Protein dithiol ⇌ H+ + NADPH + Protein disulfide  (cytosol)
   Genes: BLS55_RS04960
2. Peptide-methionine thioredoxin-disulfide S-oxidoreductase
   H2O + Peptide-L-methionine + Oxidized thioredoxin ⇌ Peptide-L-methionine (R)-S-oxide + Reduced thioredoxin  (cytosol)
   Genes: BLS55_RS09095
Subsystem: Others

1. RE1944, EC 2.3.1.65
   ATP + Lipoate ⇌ lipoyl-AMP(1-) + Diphosphate  (cytosol)
   Genes: BLS55_RS02255 or BLS55_RS00050
Subsystem: Lipoate metabolism

1. Selenophosphate Synthase, EC 2.7.9.3
   ATP + H2O + Selenide → AMP + phosphate + Selenophosphate  (cytosol)
   Genes: BLS55_RS06885
Subsystem: Selenoamino acid metabolism